# Cell wall organisation > cell wall proteins > expansin activities > alpha-like-class expansin

Organism: Lupinus albus
Source: MapMan bin assignment (PLAZA 5.0)

Genes assigned to this bin (1):
- Lalb_Chr03g0024571

Identifier: 21.4.2.2
Parent bin: Cell wall organisation > cell wall proteins > expansin activities
